MapMan bin: Nucleotide metabolism > pyrimidines > catabolism > pseudouridine catabolic pathway > pseudouridine monophosphate glycosylase (PUMY)
Species: Solanum lycopersicum
Database: MapMan bin assignment (PLAZA 5.0)
Identifier: 6.2.4.7.2
Parent bin: Nucleotide metabolism > pyrimidines > catabolism > pseudouridine catabolic pathway

Genes assigned to this bin (1):
- LOC101255656 (pseudouridine-5'-phosphate glycosidase)
